Organism: Spirodela polyrhiza
Source: MapMan bin assignment (PLAZA 5.0)

Genes assigned to this bin (4):
Spipo2G0040100, Spipo23G0028400, Spipo12G0003300, Spipo12G0051900

MapMan bin: Photosynthesis > photophosphorylation > photosystem II > photosynthetic acclimation > acclimation factor activities > light-responsive regulatory protein (SEP)
Identifier: 1.1.1.5.5.3
Parent bin: Photosynthesis > photophosphorylation > photosystem II > photosynthetic acclimation > acclimation factor activities
